UDP-alpha-D-glucuronate biosynthesis in Candidatus Criblamydia sequanensis CRIB-18

Class: Nucleotide-sugar biosynthesis. Proteins placed by automatic annotation (unreviewed entries).

Sub-pathway: UDP-alpha-D-glucuronate from UDP-alpha-D-glucose
Step 1 of 1: UDP-glucose 6-dehydrogenase (EC 1.1.1.22). Genes: ugd (CSEC_2194, A0A090D2W2)
  UDP-alpha-D-glucose + 2 NAD(+) + H2O = UDP-alpha-D-glucuronate + 2 NADH + 3 H(+) [RHEA:23596]
